Organism: Arabidopsis thaliana

Receptors in cell-cell communication lists:
RAP2.12: listed by PlantPhoneDB; from STRING

Ligand: CYS2
Protein name: Cysteine proteinase inhibitor 2